One subsystem of EMBL GEMs Entomoplasma melaleucae ATCC 49191, a genome-scale metabolic model of Entomoplasma melaleucae ATCC 49191: 19 reactions and 1 gene.
The model file names no subsystems; reactions are grouped by the subsystem or pathway that their identifiers have in BiGG, VMH, KEGG or MetaCyc, so a group may be only a fragment of its pathway.

1. Acetyl-CoA acyltransferase (hexadecanoyl-CoA), (r)
   3-Oxooctadecanoyl-CoA + Coenzyme A <-> Acetyl-CoA + Palmitoyl-CoA (n-C16:0CoA)  (cytosol)

2. Acetyl-CoA C-acetyltransferase, EC 2.3.1.9
   2 Acetyl-CoA <-> Acetoacetyl-CoA + Coenzyme A  (cytosol)

3. Acetyl-CoA C-acyltransferase (dodecanoyl-CoA) (r), EC 2.3.1.9
   Acetyl-CoA + Dodecanoyl-CoA (n-C12:0CoA) <-> 3-Oxotetradecanoyl-CoA + Coenzyme A  (cytosol)

4. 3-hydroxyacyl-CoA dehydrogenase (3-oxotetradecanoyl-CoA), EC 1.1.1.35
   3-Oxotetradecanoyl-CoA + H+ + Nicotinamide adenine dinucleotide - reduced <-> (S)-3-Hydroxytetradecanoyl-CoA + Nicotinamide adenine dinucleotide  (cytosol)

5. 3-hydroxyacyl-CoA dehydratase (3-hydroxytetradecanoyl-CoA), EC 4.2.1.74
   (S)-3-Hydroxytetradecanoyl-CoA <-> H2O + Trans-Tetradec-2-enoyl-CoA  (cytosol)

6. Acyl-CoA dehydrogenase (tetradecanoyl-CoA), EC 1.3.99.3
   Flavin adenine dinucleotide oxidized + Tetradecanoyl-CoA (n-C14:0CoA) <-> Flavin adenine dinucleotide reduced + Trans-Tetradec-2-enoyl-CoA  (cytosol)

7. Acetyl-CoA C-acyltransferase (tetradecanoyl-CoA) (r), EC 2.3.1.9
   Acetyl-CoA + Tetradecanoyl-CoA (n-C14:0CoA) <-> 3-Oxohexadecanoyl-CoA + Coenzyme A  (cytosol)

8. 3-hydroxyacyl-CoA dehydrogenase (3-oxohexadecanoyl-CoA), EC 1.1.1.35
   3-Oxohexadecanoyl-CoA + H+ + Nicotinamide adenine dinucleotide - reduced <-> (S)-3-Hydroxyhexadecanoyl-CoA + Nicotinamide adenine dinucleotide  (cytosol)

9. 3-hydroxyacyl-CoA dehydratase (3-hydroxyhexadecanoyl-CoA), EC 4.2.1.74
   (S)-3-Hydroxyhexadecanoyl-CoA <-> H2O + Trans-Hexadec-2-enoyl-CoA  (cytosol)

10. 3-cis-2-trans-enoyl-CoA isomerase, EC 5.3.3.8
   Hexadecenoyl-CoA (n-C16:1CoA) <-> Trans-Hexadec-2-enoyl-CoA  (cytosol)

11. Acetyl-CoA carboxylase, EC 6.4.1.2
   Acetyl-CoA + ATP + Bicarbonate -> ADP + H+ + Malonyl-CoA + Phosphate  (cytosol)

12. Malonyl-CoA-ACP transacylase, EC 2.3.1.86
   Acyl carrier protein + Malonyl-CoA <-> Coenzyme A + Malonyl-[acyl-carrier protein]  (cytosol)

13. Fatty acid biosynthesis (n-C16:0)
   Acetoacetyl-ACP + 20 H+ + 6 Malonyl-[acyl-carrier protein] + 14 Nicotinamide adenine dinucleotide phosphate - reduced -> 6 Acyl carrier protein + 6 CO2 + 7 H2O + 14 Nicotinamide adenine dinucleotide phosphate + Palmitoyl-ACP (n-C16:0ACP)  (cytosol)

14. Beta-ketoacyl-ACP synthase (2), EC 2.3.1.180
   Acetyl-CoA + H+ + Malonyl-[acyl-carrier protein] -> Acetoacetyl-ACP + CO2 + Coenzyme A  (cytosol)

15. 3-cis-2-trans-enoyl-CoA isomerase, EC 5.3.3.8
   Octadecenoyl-CoA (n-C18:1CoA) <-> Trans-Octadec-2-enoyl-CoA  (cytosol)

16. 3-hydroxyacyl-CoA dehydratase (3-hydroxyoctadecanoyl-CoA), EC 4.2.1.134
   (S)-3-Hydroxyoctadecanoyl-CoA <-> H2O + Trans-Octadec-2-enoyl-CoA  (cytosol)

17. 3-hydroxyacyl-CoA dehydrogenase (3-oxooctadecanoyl-CoA), peroxisomal, EC 1.1.1.35
   3-Oxooctadecanoyl-CoA + H+ + Nicotinamide adenine dinucleotide - reduced <-> (S)-3-Hydroxyoctadecanoyl-CoA + Nicotinamide adenine dinucleotide  (cytosol)

18. CDP-Diacylglycerol pyrophostatase (Ecoli)
   H2O + 0.02 CDPdiacylglycerol (E coli) -> CMP + 2 H+ + 0.02 Phosphatidate (E.coli)  (cytosol)

19. CDP-Diacylglycerol synthetase (Ecoli)
   CTP + H+ + 0.02 Phosphatidate (E.coli) <-> Diphosphate + 0.02 CDPdiacylglycerol (E coli)  (cytosol)
   Genes: WP_028124211.1

Subsystem: Membrane Lipid Metabolism